Various types of N-glycan biosynthesis - Puma concolor (puma)
KEGG pathway pcoo00513
Organism: Puma concolor (puma) (Eukaryotes > Animals > Mammals > Carnivora)
Projected from a reference pathway through KEGG orthologs, so not all of it need apply to this organism.
Class: Metabolism > Glycan biosynthesis and metabolism

Reactions
(Glc)3 (GlcNAc)2 (Man)9 (PP-Dol)1 + Protein asparagine => Dolichyl diphosphate + (Glc)3 (GlcNAc)2 (Man)9 (Asn)1. Protein asparagine + G00008 <=> Dolichyl diphosphate + G00009 (R05976, EC 2.4.99.18). Catalysed by dolichyl-diphosphooligosaccharide---protein glycosyltransferase subunit 4: OST4 (112852539); dolichyl-diphosphooligosaccharide---protein glycosyltransferase: STT3B (112850051), STT3A (112866106); dolichyl-diphosphooligosaccharide---protein glycosyltransferase subunit 1 (ribophorin I): RPN1 (112857530); dolichyl-diphosphooligosaccharide---protein glycosyltransferase subunit 2 (ribophorin II): RPN2 (112869513); dolichyl-diphosphooligosaccharide---protein glycosyltransferase subunit DAD1/OST2: DAD1 (112855312); dolichyl-diphosphooligosaccharide---protein glycosyltransferase subunit DDOST/WBP1: DDOST (112868210); dolichyl-diphosphooligosaccharide---protein glycosyltransferase subunit MAGT1/TUSC3: TUSC3 (112869963), MAGT1 (112870819); oligosaccharyltransferase complex subunit OSTC: OSTC (112858151); transmembrane protein 258: TMEM258 (112852145).
(GlcNAc)2 (Man)9 (Asn)1 => (GlcNAc)2 (Man)8 (Asn)1. H2O + G00011 <=> D-Mannose + G10694 (R06722, EC 3.2.1.209). Catalysed by endoplasmic reticulum Man9GlcNAc2 1,2-alpha-mannosidase: MAN1B1 (112860956).
(GlcNAc)2 (Man)8 (Asn)1 => (GlcNAc)2 (Man)5 (Asn)1. G10694 + 3 H2O <=> G00012 + 3 D-Mannose (R12479, EC 3.2.1.113). Catalysed by mannosyl-oligosaccharide alpha-1,2-mannosidase: MAN1A1 (112862660), MAN1A2 (112871318), MAN1C1 (112871851).
(GlcNAc)2 (Man)5 (Asn)1 => (GlcNAc)3 (Man)5 (Asn)1. UDP-N-acetyl-D-glucosamine + G00012 <=> UDP + G00013 (R05983, EC 2.4.1.101). Catalysed by alpha-1,3-mannosyl-glycoprotein beta-1,2-N-acetylglucosaminyltransferase: MGAT1 (112860276).
(GlcNAc)3 (Man)5 (Asn)1 => (GlcNAc)3 (Man)3 (Asn)1. G00013 + 2 H2O <=> G00014 + 2 alpha-D-Mannose (R05984, EC 3.2.1.114). Catalysed by alpha-mannosidase II: MAN2A2 (112855181), MAN2A1 (112860896).
(GlcNAc)3 (Man)3 (Asn)1 => (GlcNAc)4 (Man)3 (Asn)1. UDP-N-acetyl-D-glucosamine + G00014 <=> UDP + G00015 (R05985, EC 2.4.1.143). Catalysed by alpha-1,6-mannosyl-glycoprotein beta-1,2-N-acetylglucosaminyltransferase: MGAT2 (112855317).
(GlcNAc)4 (Man)3 (Asn)1 => Core fucose. GDP-L-fucose + G00015 <=> GDP + Core fucose (R05988, EC 2.4.1.68). Catalysed by glycoprotein 6-alpha-L-fucosyltransferase: FUT8 (112855288).
Core fucose => (Gal)2 (GlcNAc)4 (LFuc)1 (Man)3 (Asn)1. 2 UDP-D-galactose + Core fucose <=> 2 UDP + G00017 (R05989, EC 2.4.1.38). Catalysed by beta-1,4-galactosyltransferase 1: B4GALT1 (112850430); beta-1,4-galactosyltransferase 2: B4GALT2 (112848388); beta-1,4-galactosyltransferase 3: B4GALT3 (112851740).
(GlcNAc)3 (Man)3 (Asn)1 => (GlcNAc)3 (LFuc)1 (Man)3 (Asn)1. GDP-L-fucose + G00014 <=> GDP + G10770 (R09319, EC 2.4.1.68). Catalysed by glycoprotein 6-alpha-L-fucosyltransferase: FUT8.
(Gal)1 (GlcNAc)3 (LFuc)1 (Man)3 (Asn)1 => (Gal)1 (GlcNAc)2 (LFuc)1 (Man)3 (Asn)1. G13057 + H2O <=> N-Acetyl-D-glucosamine + G13058 (R09323, EC 3.2.1.52). Catalysed by hexosaminidase: HEXD (112864667).
UDP-N-acetyl-D-glucosamine + N-Acetyl-D-glucosaminyldiphosphodolichol <=> UDP + N,N'-Chitobiosyldiphosphodolichol (R05970, EC 2.4.1.141). Catalysed by beta-1,4-N-acetylglucosaminyltransferase: ALG13 (112870672); beta-1,4-N-acetylglucosaminyltransferase: ALG14 (112848779).
GDP-D-mannose + N,N'-Chitobiosyldiphosphodolichol <=> GDP + G00003 (R05972, EC 2.4.1.142). Catalysed by beta-1,4-mannosyltransferase: ALG1 (112853272).
GDP-D-mannose + G00003 <=> GDP + G00004 (R05973, EC 2.4.1.132). Catalysed by alpha-1,3/alpha-1,6-mannosyltransferase: ALG2 (112849425).
UDP-N-acetyl-D-glucosamine + G00015 <=> UDP + G00020 (R05987, EC 2.4.1.145). Catalysed by alpha-1,3-mannosylglycoprotein beta-1,4-N-acetylglucosaminyltransferase A/B: MGAT4D (112858832), MGAT4B (112860712), MGAT4A (112868837).
G00005 + GDP-D-mannose <=> G10526 + GDP (R06127, EC 2.4.1.131). Catalysed by alpha-1,2-mannosyltransferase: ALG11 (112861133).
G10526 + GDP-D-mannose <=> G00006 + GDP (R06128, EC 2.4.1.131). Catalysed by alpha-1,2-mannosyltransferase: ALG11.
GDP-D-mannose + G00004 <=> GDP + G00005 (R06238, EC 2.4.1.257). Catalysed by alpha-1,3/alpha-1,6-mannosyltransferase: ALG2.
Dolichyl phosphate D-mannose + G00006 <=> Dolichyl phosphate + G10595 (R06258, EC 2.4.1.258). Catalysed by alpha-1,3-mannosyltransferase: ALG3 (112849710).
Dolichyl phosphate D-mannose + G10596 <=> Dolichyl phosphate + G10597 (R06260, EC 2.4.1.260). Catalysed by alpha-1,6-mannosyltransferase: ALG12 (112863393).
Dolichyl phosphate D-mannose + G10597 <=> Dolichyl phosphate + G00007 (R06261, EC 2.4.1.261). Catalysed by alpha-1,2-mannosyltransferase: ALG9 (112864972).

Interactions and regulation (reference wiring, genes placed by orthology)
Key: -> activation, -| inhibition, => induced expression, =| repressed expression, --- binding, -+- dissociation, ..> indirect effect, -/- lost interaction, ... state change.
MAN1B1 is linked to MAN1A1/MAN1A2/MAN1C1 (relation type not given)
MAN1A1/MAN1A2/MAN1C1 is linked to MGAT1 (relation type not given)
MGAT1 is linked to MAN2A2/MAN2A1 (relation type not given)
MAN2A2/MAN2A1 is linked to MGAT2 (relation type not given)

Other genes on the map
ST3GAL3 (112871811): CMP-N-acetylneuraminate-beta-1,4-galactoside alpha-2,3-sialyltransferase isoform X1 [K00781; EC 2.4.3.6]
B4GALNT3 (112867382): LOW QUALITY PROTEIN: beta-1,4-N-acetylgalactosaminyltransferase 3 [K09656; EC 2.4.1.244]
CHST8 (112851172): carbohydrate sulfotransferase 8 [K09672; EC 2.8.2.-]
CHST9 (112868347): carbohydrate sulfotransferase 9 [K09673; EC 2.8.2.-]
HEXA (112855074): hexosaminidase [K12373; EC 3.2.1.52]
HEXB (112861024): hexosaminidase [K12373; EC 3.2.1.52]
MGAT4C (112863686): alpha-1,3-mannosyl-glycoprotein 4-beta-N-acetylglucosaminyltransferase C [K13748; EC 2.4.1.201, 2.4.1.145]

Modules complete in this genome
N-glycosylation by oligosaccharyltransferase (M00072)
